Organism: Methanosphaerula palustris E1-9c. Proteins placed by automatic annotation (unreviewed entries).

Sub-pathway: isopentenyl diphosphate from (R)-mevalonate
Step 1 of 3: mevalonate kinase (EC 2.7.1.36). Genes: mvk (Mpal_2376, B8GEF6)
  (R)-mevalonate + ATP = (R)-5-phosphomevalonate + ADP + H(+) [RHEA:17065]

Pathway: isopentenyl diphosphate biosynthesis via mevalonate pathway (isoprenoid biosynthesis) in Methanosphaerula palustris E1-9c.
